PlantSEED subsystem: Ethanol Degradation

Organism: Fragaria vesca. PlantSEED functional roles with their genes and reactions; genes were assigned by protein similarity to curated Arabidopsis enzymes.

Alcohol dehydrogenase (EC 1.1.1.1)
  genes: mrna01839.1-v1.0-hybrid, mrna17840.1-v1.0-hybrid, mrna17846.1-v1.0-hybrid, mrna08569.1-v1.0-hybrid, mrna24025.1-v1.0-hybrid, mrna26302.1-v1.0-hybrid, mrna26301.1-v1.0-hybrid, mrna24967.1-v1.0-hybrid, mrna20698.1-v1.0-hybrid, mrna20702.1-v1.0-hybrid, mrna20700.1-v1.0-hybrid, mrna01573.1-v1.0-hybrid, mrna20697.1-v1.0-hybrid, mrna24968.1-v1.0-hybrid, mrna09243.1-v1.0-hybrid, mrna24970.1-v1.0-hybrid, mrna20696.1-v1.0-hybrid, mrna30068.1-v1.0-hybrid, mrna30069.1-v1.0-hybrid
  NAD + Ethanol <=> NADH + H+ + Acetaldehyde
Aldehyde dehydrogenase (EC 1.2.1.3)
  genes: mrna32166.1-v1.0-hybrid, mrna00662.1-v1.0-hybrid, mrna00664.1-v1.0-hybrid, mrna12521.1-v1.0-hybrid, mrna14899.1-v1.0-hybrid, mrna11216.1-v1.0-hybrid, mrna24172.1-v1.0-hybrid
  H2O + NAD + Acetaldehyde => NADH + Acetate + 2 H+
Acetyl-coenzyme A synthetase (EC 6.2.1.1)
  genes: mrna01413.1-v1.0-hybrid
  ATP + CoA + Acetate <=> PPi + AMP + Acetyl-CoA

Class: Other

MetaCyc pathways covered: ethanol degradation II